Organism: Haloarcula salinisoli. Proteins placed by automatic annotation (unreviewed entries).

Sub-pathway: biotin from 7,8-diaminononanoate
Step 1 of 2: dethiobiotin synthase (EC 6.3.3.3). Genes: bioD (EGD98_09990, A0A8J7YEH7)
  (7R,8S)-7,8-diammoniononanoate + CO2 + ATP = (4R,5S)-dethiobiotin + ADP + phosphate + 3 H(+) [RHEA:15805]
Step 2 of 2: biotin synthase (EC 2.8.1.6). Genes: bioB (EGD98_05640, A0A8J7YJV3)
  (4R,5S)-dethiobiotin + (sulfur carrier)-SH + 2 reduced [2Fe-2S]-[ferredoxin] + 2 S-adenosyl-L-methionine = (sulfur carrier)-H + biotin + 2 5'-deoxyadenosine + 2 L-methionine + 2 oxidized [2Fe-2S]-[ferredoxin] [RHEA:22060]

Pathway: biotin biosynthesis (cofactor biosynthesis) in Haloarcula salinisoli.
